Pathway: One carbon pool by folate - Pandoraea pulmonicola
KEGG pathway ppul00670
Organism: Pandoraea pulmonicola (Prokaryotes > Bacteria > Betaproteobacteria > Pandoraea)
The steps and any description are KEGG's general ones. This genome's genes are matched to them by orthology.
Class: Metabolism > Metabolism of cofactors and vitamins

C1-unit interconversion, prokaryotes (module M00140, partly present)
1. Tetrahydrofolate <=> 5,10-Methylenetetrahydrofolate. 5,10-Methylenetetrahydrofolate + Glycine + H2O <=> Tetrahydrofolate + L-Serine (R00945, EC 2.1.2.1). Catalysed by glycine hydroxymethyltransferase: glyA (RO07_00900).
2. 5,10-Methylenetetrahydrofolate <=> 5,10-Methenyltetrahydrofolate. 5,10-Methylenetetrahydrofolate + NADP+ <=> 5,10-Methenyltetrahydrofolate + NADPH (R01220, EC 1.5.1.5). Catalysed by methylenetetrahydrofolate dehydrogenase (NADP+) / methenyltetrahydrofolate cyclohydrolase: RO07_18730.
3. 5,10-Methenyltetrahydrofolate <=> 10-Formyltetrahydrofolate. 5,10-Methenyltetrahydrofolate + H2O <=> 10-Formyltetrahydrofolate + H+ (R01655, EC 3.5.4.9). Catalysed by methylenetetrahydrofolate dehydrogenase (NADP+) / methenyltetrahydrofolate cyclohydrolase: RO07_18730.
4. 10-Formyltetrahydrofolate <=> Tetrahydrofolate. Reaction R00943. No gene is listed for this step.

Further reactions
- 5-Methyltetrahydrofolate <=> Tetrahydrofolate. 5-Methyltetrahydrofolate + L-Homocysteine <=> Tetrahydrofolate + L-Methionine (R00946, EC 2.1.1.13). Catalysed by 5-methyltetrahydrofolate--homocysteine methyltransferase: RO07_10600.
- Tetrahydrofolate <=> 5,10-Methylenetetrahydrofolate. [Protein]-S8-aminomethyldihydrolipoyllysine + Tetrahydrofolate <=> Dihydrolipoylprotein + 5,10-Methylenetetrahydrofolate + Ammonia (R04125, EC 2.1.2.10). Catalysed by glycine cleavage system T protein (aminomethyltransferase): RO07_07685.
- 5,10-Methylenetetrahydrofolate <=> Dihydrofolate. dUMP + 5,10-Methylenetetrahydrofolate <=> Dihydrofolate + dTMP (R02101, EC 2.1.1.45). Catalysed by thymidylate synthase: RO07_17420.
- Dihydrofolate <=> Tetrahydrofolate. Tetrahydrofolate + NAD+ <=> Dihydrofolate + NADH + H+ (R00936, EC 1.5.1.3). Catalysed by dihydrofolate reductase: RO07_17415.
- Dihydrofolate <=> Tetrahydrofolate. Tetrahydrofolate + NADP+ <=> Dihydrofolate + NADPH + H+ (R00939, EC 1.5.1.3). Catalysed by dihydrofolate reductase: RO07_17415.
- 5,10-Methylenetetrahydrofolate => 5-Methyltetrahydrofolate. 5-Methyltetrahydrofolate + NAD+ <=> 5,10-Methylenetetrahydrofolate + NADH + H+ (R07168, EC 1.5.1.54). Catalysed by methylenetetrahydrofolate reductase (NADH): RO07_09720.
- 5,10-Methenyltetrahydrofolate => Folinic acid. Folinic acid <=> 5,10-Methenyltetrahydrofolate + H2O (R02300, EC 2.1.2.10). Catalysed by glycine cleavage system T protein (aminomethyltransferase): RO07_07685.
- Folinic acid => 5,10-Methenyltetrahydrofolate. ATP + Folinic acid + H+ <=> ADP + Orthophosphate + 5,10-Methenyltetrahydrofolate (R02301, EC 6.3.3.2). Catalysed by 5-formyltetrahydrofolate cyclo-ligase: RO07_09890.
- 5,10-Methenyltetrahydrofolate => Tetrahydrofolate. 5'-Phosphoribosylglycinamide + 5,10-Methenyltetrahydrofolate + H2O <=> 5'-Phosphoribosyl-N-formylglycinamide + Tetrahydrofolate (R04326, EC 2.1.2.2). Catalysed by phosphoribosylglycinamide formyltransferase 1: RO07_03115.
- 10-Formyltetrahydrofolate => Tetrahydrofolate. 10-Formyltetrahydrofolate + H2O <=> Formate + Tetrahydrofolate (R00944, EC 3.5.1.10). Catalysed by formyltetrahydrofolate deformylase: RO07_11370.
- 10-Formyltetrahydrofolate => Tetrahydrofolate. L-Methionyl-tRNA + 10-Formyltetrahydrofolate <=> Tetrahydrofolate + N-Formylmethionyl-tRNA (R03940, EC 2.1.2.9). Catalysed by methionyl-tRNA formyltransferase: RO07_09230, RO07_19550.
- 10-Formyltetrahydrofolate <=> Tetrahydrofolate. 10-Formyltetrahydrofolate + 5'-Phosphoribosylglycinamide <=> Tetrahydrofolate + 5'-Phosphoribosyl-N-formylglycinamide (R04325, EC 2.1.2.2). Catalysed by phosphoribosylglycinamide formyltransferase 1: RO07_03115.
- 10-Formyltetrahydrofolate <=> Tetrahydrofolate. 10-Formyltetrahydrofolate + 1-(5'-Phosphoribosyl)-5-amino-4-imidazolecarboxamide <=> Tetrahydrofolate + 1-(5'-Phosphoribosyl)-5-formamido-4-imidazolecarboxamide (R04560, EC 2.1.2.3). Catalysed by phosphoribosylaminoimidazolecarboxamide formyltransferase / IMP cyclohydrolase: RO07_05200.
- Folate => Tetrahydrofolate. Tetrahydrofolate + 2 NAD+ <=> Folate + 2 NADH + 2 H+ (R00937, EC 1.5.1.3). Catalysed by dihydrofolate reductase: RO07_17415.
- Folate => Tetrahydrofolate. Tetrahydrofolate + 2 NADP+ <=> Folate + 2 NADPH + 2 H+ (R00940, EC 1.5.1.3). Catalysed by dihydrofolate reductase: RO07_17415.
- Folate <=> Dihydrofolate. Dihydrofolate + NAD+ <=> Folate + NADH + H+ (R02235, EC 1.5.1.3). Catalysed by dihydrofolate reductase: RO07_17415.
- Folate <=> Dihydrofolate. Dihydrofolate + NADP+ <=> Folate + NADPH + H+ (R02236, EC 1.5.1.3). Catalysed by dihydrofolate reductase: RO07_17415.

Modules complete in this genome
- Tetrahydrofolate biosynthesis, GTP => THF (M00126)
- Glycine cleavage system (M00621)
